MapMan bin: Cell cycle organisation > DNA replication > preinitiation > MCM replicative DNA helicase complex
Species: Cenchrus purpureus
Database: MapMan bin assignment (PLAZA 5.0)
Identifier: 13.2.1.2
Parent bin: Cell cycle organisation > DNA replication > preinitiation
Child terms with annotated genes: Cell cycle organisation > DNA replication > preinitiation > MCM replicative DNA helicase complex > component MCM2 (2); Cell cycle organisation > DNA replication > preinitiation > MCM replicative DNA helicase complex > component MCM3 (2); Cell cycle organisation > DNA replication > preinitiation > MCM replicative DNA helicase complex > component MCM4 (1); Cell cycle organisation > DNA replication > preinitiation > MCM replicative DNA helicase complex > component MCM5 (2); Cell cycle organisation > DNA replication > preinitiation > MCM replicative DNA helicase complex > component MCM6 (2); Cell cycle organisation > DNA replication > preinitiation > MCM replicative DNA helicase complex > component MCM7 (2); Cell cycle organisation > DNA replication > preinitiation > MCM replicative DNA helicase complex > associated component ETG1 (3); Cell cycle organisation > DNA replication > preinitiation > MCM replicative DNA helicase complex > associated component BICE1 (4)

Cell cycle organisation > DNA replication > preinitiation > MCM replicative DNA helicase complex > component MCM2 (2):
- GWHGAORA026673
- GWHGAORA055000

Cell cycle organisation > DNA replication > preinitiation > MCM replicative DNA helicase complex > component MCM3 (2):
- GWHGAORA003314
- GWHGAORA038278

Cell cycle organisation > DNA replication > preinitiation > MCM replicative DNA helicase complex > component MCM4 (1):
- GWHGAORA043610

Cell cycle organisation > DNA replication > preinitiation > MCM replicative DNA helicase complex > component MCM5 (2):
GWHGAORA025620, GWHGAORA061119

Cell cycle organisation > DNA replication > preinitiation > MCM replicative DNA helicase complex > component MCM6 (2):
- GWHGAORA004995
- GWHGAORA039834

Cell cycle organisation > DNA replication > preinitiation > MCM replicative DNA helicase complex > component MCM7 (2):
GWHGAORA035074, GWHGAORA014146

Cell cycle organisation > DNA replication > preinitiation > MCM replicative DNA helicase complex > associated component ETG1 (3):
GWHGAORA041228, GWHGAORA033750, GWHGAORA041195

Cell cycle organisation > DNA replication > preinitiation > MCM replicative DNA helicase complex > associated component BICE1 (4):
GWHGAORA018981 GWHGAORA033299 GWHGAORA041666 GWHGAORA051649
